Organism: Paenibacillus cremeus. Proteins placed by automatic annotation (unreviewed entries).

Member: N-acetylglucosaminyldiphosphoundecaprenol N-acetyl-beta-D-mannosaminyltransferase (EC 2.4.1.187). Genes: FPZ49_14120 (A0A559KBB0), FPZ49_00370 (A0A559KI37)
  UDP-N-acetyl-alpha-D-mannosamine + N-acetyl-alpha-D-glucosaminyl-di-trans,octa-cis-undecaprenyl diphosphate = N-acetyl-beta-D-mannosaminyl-(1->4)-N-acetyl-alpha-D-glucosaminyl di-trans,octa-cis-undecaprenyl diphosphate + UDP + H(+) [RHEA:16053]

Pathway: teichoic acid biosynthesis (cell wall biogenesis) in Paenibacillus cremeus.
